One subsystem of EMBL GEMs Microbacterium aurum KACC 15219, a genome-scale metabolic model of Microbacterium aurum KACC 15219: 10 reactions and 9 genes.
The model file names no subsystems; reactions are grouped by the subsystem or pathway that their identifiers have in BiGG, VMH, KEGG or MetaCyc, so a group may be only a fragment of its pathway.

reaction | equation | compartment | EC | gene rule | PMID
Acetate kinase | Acetate + ATP <-> Acetyl phosphate + ADP | cytosol | 2.7.2.15 | BOH66_RS05005 | -
Phosphotransacetylase | Acetyl-CoA + Phosphate <-> Acetyl phosphate + CoA | cytosol | 2.3.1.8 | pta | -
Acetyl-CoA synthetase | Acetate + ATP + CoA -> Acetyl-CoA + AMP + Diphosphate | cytosol | 6.2.1.1 | acs or BOH66_RS15035 | -
Acetaldehyde dehydrogenase (acetylating) | Acetaldehyde + CoA + NAD+ <-> Acetyl-CoA + H+ + NADH | cytosol | 1.2.1.10 | adhE | -
Acetaldehyde dehydrogenase | Acetyl-CoA + 2 H+ + 2 NADH -> CoA + Ethanol + 2 NAD+ | cytosol | - | adhE | -
Aldose reductase (acetol) | Acetol + H+ + NADPH -> (S)-Propane-1,2-diol + NADP+ | cytosol | - | - | -
(S)-Malate:(acceptor) oxidoreductase | FAD + L-Malate -> FADH2 + Oxaloacetate | cytosol | 1.1.5.4 | BOH66_RS05055 | -
Pyruvate formate lyase | CoA + Pyruvate -> Acetyl-CoA + Formate | cytosol | 2.3.1.54 | pflB or (pflA and pflB) | -
Pyruvate decarboxylase | H+ + Pyruvate -> Acetaldehyde + CO2 | cytosol | 4.1.1.1 | BOH66_RS01330 | -
Alcohol dehydrogenase  reverse rxn  acetaldehyde   ethanol | Acetaldehyde + H+ + NADH -> Ethanol + NAD+ | cytosol | 1.1.1.71 | adhE | -

Subsystem: Pyruvate metabolism